EMBL GEMs Gordonia westfalica DSM 44215: Reactions with no subsystem
Organism: Gordonia westfalica DSM 44215
23 reactions and 19 genes.

1. Alcohol dehydrogenase (propanol), EC 1.1.1.202
   NAD+ + 1-Propanol <-> H+ + NADH + Propanal  (cytosol)
   Genes: WP_074850066.1 or WP_074850068.1

2. Arsenate reductase (thioredoxin), EC 1.20.4.4
   Arsenate + Reduced thioredoxin -> Arsenite + H2O + Oxidized thioredoxin  (cytosol)
   Genes: WP_005195323.1

3. Cystathionine b synthase
   L-Homocysteine + L-Serine -> H2O + L Cystathionine  (cytosol)

4. Cystathionine g lyase
   H2O + L Cystathionine -> 2-Oxobutanoate + L-Cysteine + Ammonium  (cytosol)
   Genes: WP_074852888.1

5. Cysteine lyase (nadph)
   L-Cysteine + H+ + NADPH -> L-Alanine + Hydrogen sulfide + NADP+  (cytosol)
   Genes: WP_074852144.1

6. Biomass reaction
   0.000215957 10-Formyltetrahydrofolate + 0.497466 L-Alanine + 0.000215957 S-Adenosyl-L-methionine + 0.286451 L-Arginine + 0.233442 L-Asparagine + 0.233442 L-Aspartate + 52.4155 ATP + 0.00504062 Calcium + 0.00504062 Chloride + 0.000557809 CoA + 9.68419e-05 Co2+ + 0.129292 CTP + 0.000686609 Cu2+ + 0.0886878 L-Cysteine + 0.0253397 DATP + 0.0261638 DCTP + 0.0261638 DGTP + 0.0253397 DTTP + 0.000215957 FAD + 0.00650293 Fe2+ + 0.00756142 Fe3+ + 0.254849 L-Glutamine + 0.254849 L-Glutamate + 0.59329 Glycine + 0.208303 GTP + 47.0666 H2O + 0.0917461 L-Histidine + 0.281354 L-Isoleucine + 0.189029 Potassium + 0.436303 L-Leucine + 0.332324 L-Lysine + 0.148832 L-Methionine + 0.00840103 Magnesium + 0.000215957 5,10-Methylenetetrahydrofolate + 0.000669178 Mn2+ + 9.68419e-05 Menaquinol 8 + 0.00177318 NAD+ + 0.000432883 NADP+ + 0.179414 L-Phenylalanine + 0.214074 L-Proline + 0.000215957 Pyridoxal 5'-phosphate + 0.000215957 Riboflavin + 0.208977 L-Serine + 0.004201 Sulfate + 0.000215957 5,6,7,8-Tetrahydrofolate + 0.000215957 Thiamine diphosphate + 0.245675 L-Threonine + 0.0550478 L-Tryptophan + 0.133541 L-Tyrosine + 0.0968419 Undecaprenyl-diphospho-N-acetylmuramoyl-(N-acetylglucosamine)-L-ala-D-glu-meso-2,6-diaminopimeloyl-D-ala-D-ala + 0.139553 UTP + 0.409798 L-Valine + 0.000330231 Zinc -> 52.2462 ADP + 52.2462 H+ + 52.242 Phosphate + 0.749462 Diphosphate  (cytosol)

7. 3 hydroxyacyl CoA dehydratase  3 hydroxydodecanoyl CoA
   (S)-3-Hydroxydodecanoyl-CoA <-> H2O + Trans Dodec 2 enoyl CoA  (cytosol)
   Genes: WP_074848744.1 or WP_084811950.1

8. NAD(P)H-flavin oxidoreductase, EC 1.5.1.39
   Reduced FMN + NADP+ -> FMN + H+ + NADPH  (cytosol)
   Genes: WP_074854114.1

9. Glutathione peroxidase
   Oxidized glutathione + 2 H2O <-> 2 Reduced glutathione + Hydrogen peroxide  (extracellular space)
   Genes: WP_074848841.1

10. 3 hydroxyacyl CoA dehydrogenase  acetoacetyl CoA
   Acetoacetyl-CoA + H+ + NADH <-> NAD+ + S 3 Hydroxybutyryl CoA  (cytosol)
   Genes: WP_074851779.1

11. 3 hydroxyacyl CoA dehydratase  3 hydroxybutanoyl CoA
   S 3 Hydroxybutyryl CoA <-> Crotonoyl-CoA + H2O  (cytosol)
   Genes: WP_074848744.1 or WP_084811950.1

12. HOPNTAL3, EC 4.1.3.39
   4-Hydroxy-2-oxopentanoate -> Acetaldehyde + Pyruvate  (cytosol)
   Genes: WP_074849818.1

13. Acetohydroxy acid isomeroreductase, EC 1.1.1.86
   (S)-2-Acetolactate + H+ + NADPH -> (R)-2,3-Dihydroxy-3-methylbutanoate + NADP+  (cytosol)
   Genes: WP_074849657.1

14. 3-ketoacyl-CoA thiolase, EC 2.3.1.9
   3-Oxohexanoyl-CoA + CoA -> Acetyl-CoA + Butanoyl-CoA  (cytosol)
   Genes: WP_074848729.1 or WP_074850536.1 or WP_074852634.1 or WP_074853445.1

15. Hydroxymethylglutaryl CoA synthase (ir), EC 2.3.3.10
   Acetoacetyl-CoA + Acetyl-CoA + H2O -> CoA + H+ + Hydroxymethylglutaryl CoA  (cytosol)

16. 3-ketoacyl-CoA thiolase, EC 2.3.1.9
   3-Oxooctanoyl-CoA + CoA -> Acetyl-CoA + Hexanoyl-CoA (n-C6:0CoA)  (cytosol)
   Genes: WP_074848729.1 or WP_074850536.1 or WP_074852634.1 or WP_074853445.1

17. 3-ketoacyl-CoA thiolase, EC 2.3.1.9
   3-Oxodecanoyl-CoA + CoA -> Acetyl-CoA + Octanoyl-CoA (n-C8:0CoA)  (cytosol)
   Genes: WP_074848729.1 or WP_074850536.1 or WP_074852634.1 or WP_074853445.1

18. 3-ketoacyl-CoA thiolase, EC 2.3.1.9
   3-Oxododecanoyl-CoA + CoA -> Acetyl-CoA + Decanoyl-CoA (n-C10:0CoA)  (cytosol)
   Genes: WP_074848729.1 or WP_074850536.1 or WP_074852634.1 or WP_074853445.1

19. 3-ketoacyl-CoA thiolase, EC 2.3.1.9
   3-Oxotetradecanoyl-CoA + CoA -> Acetyl-CoA + Dodecanoyl-CoA (n-C12:0CoA)  (cytosol)
   Genes: WP_074848729.1 or WP_074850536.1 or WP_074852634.1 or WP_074853445.1

20. 3-ketoacyl-CoA thiolase, EC 2.3.1.9
   3-Oxohexadecanoyl-CoA + CoA -> Acetyl-CoA + Tetradecanoyl-CoA (n-C14:0CoA)  (cytosol)
   Genes: WP_074848729.1 or WP_074850536.1 or WP_074852634.1 or WP_074853445.1

21. Nicotinate phosphoribosyltransferase
   Nicotinate D-ribonucleotide + Diphosphate <-> H+ + Nicotinate + 5-Phospho-alpha-D-ribose 1-diphosphate  (cytosol)
   Genes: WP_074850052.1

22. Phosphoglycerate mutase, EC 5.4.2.12
   3-Phospho-D-glycerate <-> D-Glycerate 2-phosphate  (cytosol)
   Genes: WP_074849601.1

23. PPGKr, EC 3.1.3.9
   D-Glucose 6-phosphate + H2O -> D-Glucose + Phosphate  (cytosol)
   Genes: WP_074849122.1

Genes: WP_074850066.1, WP_074850068.1, WP_005195323.1, WP_074852144.1, WP_074852888.1, WP_074848744.1, WP_084811950.1, WP_074854114.1, WP_074848841.1, WP_074851779.1, WP_074849818.1, WP_074849657.1, WP_074848729.1, WP_074850536.1, WP_074852634.1, WP_074853445.1, WP_074850052.1, WP_074849601.1, WP_074849122.1